Peptidoglycan biosynthesis in Paracoccus laeviglucosivorans

Class: Cell wall biogenesis. Proteins placed by automatic annotation (unreviewed entries).

Member: D-alanine--D-alanine ligase (EC 6.3.2.4). Genes: ddl (SAMN06265221_104257, A0A521CGW3)
  2 D-alanine + ATP = D-alanyl-D-alanine + ADP + phosphate + H(+) [RHEA:11224]
Member: UDP-N-acetylmuramate dehydrogenase (EC 1.3.1.98). Genes: murB (SAMN06265221_104258, A0A521CF14)
  UDP-N-acetyl-alpha-D-muramate + NADP(+) = UDP-N-acetyl-3-O-(1-carboxyvinyl)-alpha-D-glucosamine + NADPH + H(+) [RHEA:12248]
Member: glutamate racemase (EC 5.1.1.3). Genes: murI (SAMN06265221_10447, A0A521C941)
  L-glutamate = D-glutamate [RHEA:12813]
Member: UDP-N-acetylmuramoyl-L-alanine--D-glutamate ligase (EC 6.3.2.9). Genes: murD (SAMN06265221_101250, A0A521APP1)
  UDP-N-acetyl-alpha-D-muramoyl-L-alanine + D-glutamate + ATP = UDP-N-acetyl-alpha-D-muramoyl-L-alanyl-D-glutamate + ADP + phosphate + H(+) [RHEA:16429]
Member: UDP-N-acetylglucosamine 1-carboxyvinyltransferase (EC 2.5.1.7). Genes: murA (SAMN06265221_10569, A0A521CQP9)
  phosphoenolpyruvate + UDP-N-acetyl-alpha-D-glucosamine = UDP-N-acetyl-3-O-(1-carboxyvinyl)-alpha-D-glucosamine + phosphate [RHEA:18681]
Member: UDP-N-acetylmuramate--L-alanine ligase (EC 6.3.2.8). Genes: murC (SAMN06265221_104261, A0A521CF54)
  UDP-N-acetyl-alpha-D-muramate + L-alanine + ATP = UDP-N-acetyl-alpha-D-muramoyl-L-alanine + ADP + phosphate + H(+) [RHEA:23372]
Member: UDP-N-acetylmuramoyl-L-alanyl-D-glutamate--2,6-diaminopimelate ligase (EC 6.3.2.13). Genes: murE (SAMN06265221_101253, A0A521APS3)
  UDP-N-acetyl-alpha-D-muramoyl-L-alanyl-D-glutamate + meso-2,6-diaminopimelate + ATP = UDP-N-acetyl-alpha-D-muramoyl-L-alanyl-gamma-D-glutamyl-meso-2,6-diaminopimelate + ADP + phosphate + H(+) [RHEA:23676]
Member: peptidoglycan glycosyltransferase (EC 2.4.99.28). Genes: SAMN06265221_101381 (A0A521AUL3), mrdB (SAMN06265221_10317, A0A521BP35), SAMN06265221_103290 (A0A521C0D4), mtgA (SAMN06265221_13114, A0A521FP06), SAMN06265221_13219 (A0A521FPW6)
  [GlcNAc-(1->4)-Mur2Ac(oyl-L-Ala-gamma-D-Glu-L-Lys-D-Ala-D-Ala)](n)-di-trans,octa-cis-undecaprenyl diphosphate + beta-D-GlcNAc-(1->4)-Mur2Ac(oyl-L-Ala-gamma-D-Glu-L-Lys-D-Ala-D-Ala)-di-trans,octa-cis-undecaprenyl diphosphate = [GlcNAc-(1->4)-Mur2Ac(oyl-L-Ala-gamma-D-Glu-L-Lys-D-Ala-D-Ala)](n+1)-di-trans,octa-cis-undecaprenyl diphosphate + di-trans,octa-cis-undecaprenyl diphosphate + H(+) [RHEA:23708]
Member: UDP-N-acetylmuramoyl-tripeptide--D-alanyl-D-alanine ligase (EC 6.3.2.10). Genes: murF (SAMN06265221_101252, A0A521APT0)
  D-alanyl-D-alanine + UDP-N-acetyl-alpha-D-muramoyl-L-alanyl-gamma-D-glutamyl-meso-2,6-diaminopimelate + ATP = UDP-N-acetyl-alpha-D-muramoyl-L-alanyl-gamma-D-glutamyl-meso-2,6-diaminopimeloyl-D-alanyl-D-alanine + ADP + phosphate + H(+) [RHEA:28374]
Member: phospho-N-acetylmuramoyl-pentapeptide-transferase (EC 2.7.8.13). Genes: mraY (SAMN06265221_101251, A0A521APU6)
  UDP-N-acetyl-alpha-D-muramoyl-L-alanyl-gamma-D-glutamyl-meso-2,6-diaminopimeloyl-D-alanyl-D-alanine + di-trans,octa-cis-undecaprenyl phosphate = di-trans,octa-cis-undecaprenyl diphospho-N-acetyl-alpha-D-muramoyl-L-alanyl-D-glutamyl-meso-2,6-diaminopimeloyl-D-alanyl-D-alanine + UMP [RHEA:28386]
Member: undecaprenyldiphospho-muramoylpentapeptide beta-N-acetylglucosaminyltransferase (EC 2.4.1.227). Genes: murG (SAMN06265221_104262, A0A521CF62)
  di-trans,octa-cis-undecaprenyl diphospho-N-acetyl-alpha-D-muramoyl-L-alanyl-D-glutamyl-meso-2,6-diaminopimeloyl-D-alanyl-D-alanine + UDP-N-acetyl-alpha-D-glucosamine = di-trans,octa-cis-undecaprenyl diphospho-[N-acetyl-alpha-D-glucosaminyl-(1->4)]-N-acetyl-alpha-D-muramoyl-L-alanyl-D-glutamyl-meso-2,6-diaminopimeloyl-D-alanyl-D-alanine + UDP + H(+) [RHEA:31227]
Other members. Genes: SAMN06265221_101167 (A0A521AJK7), SAMN06265221_101320 (A0A521ASU7), SAMN06265221_101369 (A0A521AUC5), SAMN06265221_1033 (A0A521BNH5), SAMN06265221_10398 (A0A521BT39), murJ (SAMN06265221_103316, A0A521C103), SAMN06265221_10732 (A0A521D9G1), SAMN06265221_107105 (A0A521DCN9), SAMN06265221_10941 (A0A521DQV5), SAMN06265221_11328 (A0A521EFL8), SAMN06265221_11330 (A0A521EFT9), SAMN06265221_11526 (A0A521ES28), SAMN06265221_11527 (A0A521EUB0)
